Multi-process regulation > calcium-dependent signalling > SnRK2-interacting calcium sensor activities > SRC1-clade calcium sensor
Spirodela polyrhiza, MapMan bin assignment (PLAZA 5.0)

Identifier: 27.7.3.3
Parent bin: Multi-process regulation > calcium-dependent signalling > SnRK2-interacting calcium sensor activities

Genes assigned to this bin (6):
- Spipo15G0043700
- Spipo12G0030000
- Spipo12G0030300
- Spipo12G0030100
- Spipo12G0029900
- Spipo12G0030200
